Organism: Sediminihabitans luteus. Proteins placed by automatic annotation (unreviewed entries).

Sub-pathway: D-alanine from L-alanine
Step 1 of 1: alanine racemase (EC 5.1.1.1). Genes: CLV28_0431 (A0A2M9CZ98)
  L-alanine = D-alanine [RHEA:20249]

Pathway: D-alanine biosynthesis (amino-acid biosynthesis) in Sediminihabitans luteus.
